Purine nucleoside salvage in Paracoccus litorisediminis

Class: Purine metabolism. Proteins placed by automatic annotation (unreviewed entries).

Other members. Genes: GL300_04325 (A0A844HJ09)
